AGORA2 Clostridiales incertae sedis nov ERR2221277: Alanine and aspartate metabolism
Organism: Clostridiales incertae sedis nov ERR2221277
9 reactions and 36 genes.

- L-alanine + Water + Nicotinamide adenine dinucleotide <-> proton + Nicotinamide adenine dinucleotide - reduced + Ammonium + Pyruvate in the cytosol. Alanine dehydrogenase (EC 1.4.1.1), encoded by Clostridiales_incertae_sedis_nov_ERR2221277.RAST.CDS.491. MetaNetX MNXR81648.
- L-alanine <-> D-alanine in the cytosol. Alanine Racemase (EC 5.1.1.1), encoded by (Clostridiales_incertae_sedis_nov_ERR2221277.RAST.CDS.429 or Clostridiales_incertae_sedis_nov_ERR2221277.RAST.CDS.2094 or Clostridiales_incertae_sedis_nov_ERR2221277.RAST.CDS.266) or (Clostridiales_incertae_sedis_nov_ERR2221277.RAST.CDS.3127 or Clostridiales_incertae_sedis_nov_ERR2221277.RAST.CDS.2872 or Clostridiales_incertae_sedis_nov_ERR2221277.RAST.CDS.1300). Rhea 20252; KEGG R00401; MetaNetX MNXR95693.
- 2 D-alanine + ATP -> ADP + D-Alanyl-D-alanine + proton + hydrogenphosphate in the cytosol. D-alanine--D-alanine ligase (EC 6.3.2.4), encoded by Clostridiales_incertae_sedis_nov_ERR2221277.RAST.CDS.585. MetaNetX MNXR614.
- D-aspartate <-> L-aspartate in the cytosol. aspartase racemase (EC 5.1.1.13), encoded by Clostridiales_incertae_sedis_nov_ERR2221277.RAST.CDS.266 or Clostridiales_incertae_sedis_nov_ERR2221277.RAST.CDS.2094 or Clostridiales_incertae_sedis_nov_ERR2221277.RAST.CDS.429.
- L-aspartate + ATP + L-citrulline -> AMP + N(omega)-(L-Arginino)succinate + proton + Diphosphate in the cytosol. Argininosuccinate Synthase (EC 6.3.4.5), encoded by Clostridiales_incertae_sedis_nov_ERR2221277.RAST.CDS.1139. Rhea 10935; KEGG R01954; MetaNetX MNXR95949.
- N(omega)-(L-Arginino)succinate <-> L-arginine + Fumarate in the cytosol. Argininosuccinate Lyase (EC 4.3.2.1), encoded by Clostridiales_incertae_sedis_nov_ERR2221277.RAST.CDS.1292. Rhea 24023; KEGG R01086; MetaNetX MNXR95948.
- L-aspartate + ATP + Ammonium -> AMP + L-asparagine + proton + Diphosphate in the cytosol. asparagine synthetase (EC 6.3.1.1), encoded by Clostridiales_incertae_sedis_nov_ERR2221277.RAST.CDS.3277. MetaNetX MNXR81756.
- L-asparagine + Water -> L-aspartate + Ammonium in the cytosol. L-Asparagine Amidohydrolase / Cyanoamino Acid Metabolism / Nitrogen Metabolism Ec:3.5.1.1 Ec:3.5.1.38, encoded by Clostridiales_incertae_sedis_nov_ERR2221277.RAST.CDS.403. MetaNetX MNXR81754.
- 2-Oxoglutarate + L-aspartate <-> L-glutamate + Oxaloacetate in the cytosol. Aspartate Transaminase (EC 2.6.1.1), encoded by (Clostridiales_incertae_sedis_nov_ERR2221277.RAST.CDS.4060 or Clostridiales_incertae_sedis_nov_ERR2221277.RAST.CDS.2693 or Clostridiales_incertae_sedis_nov_ERR2221277.RAST.CDS.3407 or Clostridiales_incertae_sedis_nov_ERR2221277.RAST.CDS.197 or Clostridiales_incertae_sedis_nov_ERR2221277.RAST.CDS.2592 or Clostridiales_incertae_sedis_nov_ERR2221277.RAST.CDS.472 or Clostridiales_incertae_sedis_nov_ERR2221277.RAST.CDS.3350 or Clostridiales_incertae_sedis_nov_ERR2221277.RAST.CDS.202 or Clostridiales_incertae_sedis_nov_ERR2221277.RAST.CDS.1531 or Clostridiales_incertae_sedis_nov_ERR2221277.RAST.CDS.4107 or Clostridiales_incertae_sedis_nov_ERR2221277.RAST.CDS.1096 or Clostridiales_incertae_sedis_nov_ERR2221277.RAST.CDS.56 or Clostridiales_incertae_sedis_nov_ERR2221277.RAST.CDS.249 or Clostridiales_incertae_sedis_nov_ERR2221277.RAST.CDS.775 or Clostridiales_incertae_sedis_nov_ERR2221277.RAST.CDS.1155 or Clostridiales_incertae_sedis_nov_ERR2221277.RAST.CDS.3834 or Clostridiales_incertae_sedis_nov_ERR2221277.RAST.CDS.1583 or Clostridiales_incertae_sedis_nov_ERR2221277.RAST.CDS.4141 or Clostridiales_incertae_sedis_nov_ERR2221277.RAST.CDS.1191 or Clostridiales_incertae_sedis_nov_ERR2221277.RAST.CDS.1533 or Clostridiales_incertae_sedis_nov_ERR2221277.RAST.CDS.888 or Clostridiales_incertae_sedis_nov_ERR2221277.RAST.CDS.1582 or Clostridiales_incertae_sedis_nov_ERR2221277.RAST.CDS.3096 or Clostridiales_incertae_sedis_nov_ERR2221277.RAST.CDS.309) or (Clostridiales_incertae_sedis_nov_ERR2221277.RAST.CDS.3096 or Clostridiales_incertae_sedis_nov_ERR2221277.RAST.CDS.202 or Clostridiales_incertae_sedis_nov_ERR2221277.RAST.CDS.2592 or Clostridiales_incertae_sedis_nov_ERR2221277.RAST.CDS.3407 or Clostridiales_incertae_sedis_nov_ERR2221277.RAST.CDS.472). Rhea 21827; KEGG R00355; MetaNetX MNXR96079.